# protein > synthesis > ribosomal protein > prokaryotic > chloroplast > 30S subunit

Organism: Eucalyptus grandis
Source: MapMan bin assignment (MapMan 3, Phytozome 201)

protein > synthesis > ribosomal protein > prokaryotic > chloroplast > 30S subunit > S2 (5):
EUGRSUZ_E00946, EUGRSUZ_H00775, EUGRSUZ_J01354, EUGRSUZ_K02524, EUGRSUZ_L01201

protein > synthesis > ribosomal protein > prokaryotic > chloroplast > 30S subunit > S3 (4):
- EUGRSUZ_C03015
- EUGRSUZ_E01404
- EUGRSUZ_F03422
- EUGRSUZ_L01887

protein > synthesis > ribosomal protein > prokaryotic > chloroplast > 30S subunit > S4 (1):
- EUGRSUZ_B02956

protein > synthesis > ribosomal protein > prokaryotic > chloroplast > 30S subunit > S5 (1):
- LOC104441002 (30S ribosomal protein S5, chloroplastic)

protein > synthesis > ribosomal protein > prokaryotic > chloroplast > 30S subunit > S6 (1):
XM_030645751.1

protein > synthesis > ribosomal protein > prokaryotic > chloroplast > 30S subunit > S7 (3):
- EUGRSUZ_I00426
- EUGRSUZ_K01908
- rps7 (ribosomal protein S7)

protein > synthesis > ribosomal protein > prokaryotic > chloroplast > 30S subunit > S8 (1):
- EUGRSUZ_E03558

protein > synthesis > ribosomal protein > prokaryotic > chloroplast > 30S subunit > S9 (2):
LOC104415335 LOC104424438

protein > synthesis > ribosomal protein > prokaryotic > chloroplast > 30S subunit > S10 (1):
LOC104450426

protein > synthesis > ribosomal protein > prokaryotic > chloroplast > 30S subunit > S12 (4):
- EUGRSUZ_E00717
- EUGRSUZ_H01184
- EUGRSUZ_L01873
- EUGRSUZ_H03985

protein > synthesis > ribosomal protein > prokaryotic > chloroplast > 30S subunit > S13 (2):
EUGRSUZ_L03087, LOC104450469

protein > synthesis > ribosomal protein > prokaryotic > chloroplast > 30S subunit > S14 (1):
- EUGRSUZ_C02020

protein > synthesis > ribosomal protein > prokaryotic > chloroplast > 30S subunit > S15 (1):
EUGRSUZ_C01838

protein > synthesis > ribosomal protein > prokaryotic > chloroplast > 30S subunit > S17 (1):
LOC104449886

protein > synthesis > ribosomal protein > prokaryotic > chloroplast > 30S subunit > S18 (1):
- EUGRSUZ_E01044

protein > synthesis > ribosomal protein > prokaryotic > chloroplast > 30S subunit > S20 (1):
- LOC104448484 (30S ribosomal protein S20, chloroplastic)

protein > synthesis > ribosomal protein > prokaryotic > chloroplast > 30S subunit > S31 (1):
- LOC104426385 (30S ribosomal protein S31, chloroplastic)

protein > synthesis > ribosomal protein > prokaryotic > chloroplast > 30S subunit > PSRP3 (1):
- LOC104422104 (30S ribosomal protein 3, chloroplastic)

Identifier: 29.2.1.1.1.1
Parent bin: protein > synthesis > ribosomal protein > prokaryotic > chloroplast
Child terms with annotated genes: protein > synthesis > ribosomal protein > prokaryotic > chloroplast > 30S subunit > S2 (5); protein > synthesis > ribosomal protein > prokaryotic > chloroplast > 30S subunit > S3 (4); protein > synthesis > ribosomal protein > prokaryotic > chloroplast > 30S subunit > S4 (1); protein > synthesis > ribosomal protein > prokaryotic > chloroplast > 30S subunit > S5 (1); protein > synthesis > ribosomal protein > prokaryotic > chloroplast > 30S subunit > S6 (1); protein > synthesis > ribosomal protein > prokaryotic > chloroplast > 30S subunit > S7 (3); protein > synthesis > ribosomal protein > prokaryotic > chloroplast > 30S subunit > S8 (1); protein > synthesis > ribosomal protein > prokaryotic > chloroplast > 30S subunit > S9 (2); protein > synthesis > ribosomal protein > prokaryotic > chloroplast > 30S subunit > S10 (1); protein > synthesis > ribosomal protein > prokaryotic > chloroplast > 30S subunit > S12 (4); protein > synthesis > ribosomal protein > prokaryotic > chloroplast > 30S subunit > S13 (2); protein > synthesis > ribosomal protein > prokaryotic > chloroplast > 30S subunit > S14 (1); protein > synthesis > ribosomal protein > prokaryotic > chloroplast > 30S subunit > S15 (1); protein > synthesis > ribosomal protein > prokaryotic > chloroplast > 30S subunit > S17 (1); protein > synthesis > ribosomal protein > prokaryotic > chloroplast > 30S subunit > S18 (1); protein > synthesis > ribosomal protein > prokaryotic > chloroplast > 30S subunit > S20 (1); protein > synthesis > ribosomal protein > prokaryotic > chloroplast > 30S subunit > S31 (1); protein > synthesis > ribosomal protein > prokaryotic > chloroplast > 30S subunit > PSRP3 (1)
